EMBL GEMs Anaeroarcus burkinensis DSM 6283: Pyrimidine metabolism
Organism: Anaeroarcus burkinensis DSM 6283
3 reactions and 3 genes.
The model file names no subsystems; reactions are grouped by the subsystem or pathway that their identifiers have in BiGG, VMH, KEGG or MetaCyc, so a group may be only a fragment of its pathway.

1. DCMP deaminase (DCMPDA), EC 3.5.4.12
   DCMP + H+ + H2O <=> DUMP + Ammonium  (cytosol)
   Genes: WP_018702864.1

2. Pyrimidine-nucleoside phosphorylase (cytosine) (PYNP1), EC 2.4.2.2
   Cytosine + Alpha-D-Ribose 1-phosphate => Cytidine + Phosphate  (cytosol)
   Genes: WP_027937406.1

3. Uridine kinase (ITP:Uridine) (URIK3), EC 2.7.1.48
   ITP + Uridine => H+ + IDP + UMP  (cytosol)
   Genes: WP_018702366.1